Pathway: beta-Lactam resistance - Streptomyces roseirectus
KEGG pathway sroi01501
Organism: Streptomyces roseirectus (Prokaryotes > Bacteria > Actinomycetota > Streptomyces)
Genes are placed on KEGG's reference pathway by orthology. The organism may not use every step.
Class: Human Diseases > Drug resistance: antimicrobial

The beta-lactam antibiotics are the most widely used group of antibiotics, which exert their effect by interfering with the structural crosslinking of peptidoglycans in bacterial cell walls. Over the past decades, a rapid increase in the number of beta-lactam-resistant clinical isolates is observed. Bacterial resistance to beta-lactam antibiotics can be achieved by any of the following strategies: producing inactivating enzymes called beta-lactamases, altering the beta-lactam targets of penicillin-binding proteins (PBPs), reducing transport of beta-lactams into the periplasmic space via changes in porins, and using the mechanisms for exclusion of beta-lactams by way of efflux pumps. Resistance may result from intrinsic properties of organisms, through gene mutations, and through plasmid- and transposon-specified genes.

## Interactions and regulation (reference wiring, genes placed by orthology)
- Key: -> activation, -| inhibition, => induced expression, =| repressed expression, --- binding, -+- dissociation, ..> indirect effect, -/- lost interaction, ... state change.
- bla -| beta-Lactam antibiotics
- beta-Lactam antibiotics -| IAG44_14075 [mrcA]; mrdA; IAG44_29750 [ftsI]
- beta-Lactam antibiotics -> IAG44_13770 [oppA] group (IAG44_13770 [oppA], IAG44_13830 [oppA], IAG44_13765 [oppB], IAG44_13825 [oppB], IAG44_13760 [oppC], IAG44_13820 [oppC], IAG44_11465 [oppD], IAG44_13755 [oppD], IAG44_13815 [oppD], IAG44_13750 [oppF], IAG44_13810 [oppF]) (indirect effect)
- beta-Lactam antibiotics -> IAG44_05365 [blaR1]
- IAG44_13770 [oppA] group -> nagZ/IAG44_13155 [nagZ] (indirect effect)

## Genes
- nagZ (IAG44_37615): beta-N-acetylhexosaminidase [K01207; EC 3.2.1.52]
- IAG44_13155: glycoside hydrolase family 3 protein [K01207; EC 3.2.1.52]
- IAG44_13770: ABC transporter substrate-binding protein [K15580]
- IAG44_13830: ABC transporter substrate-binding protein [K15580]
- IAG44_13765: ABC transporter permease [K15581]
- IAG44_13825: ABC transporter permease [K15581]
- IAG44_13760: ABC transporter permease [K15582]
- IAG44_13820: ABC transporter permease [K15582]
- IAG44_11465: ABC transporter ATP-binding protein [K15583]
- IAG44_13755: ABC transporter ATP-binding protein [K15583]
- IAG44_13815: ABC transporter ATP-binding protein [K15583]
- IAG44_13750: dipeptide ABC transporter ATP-binding protein [K10823]
- IAG44_13810: dipeptide ABC transporter ATP-binding protein [K10823]
- IAG44_05365: M56 family metallopeptidase [K02172]
- bla (IAG44_42445): class A beta-lactamase [K17836; EC 3.5.2.6]
- IAG44_14075: penicillin-binding protein [K05366; EC 2.4.99.28, 3.4.16.4]
- mrdA (IAG44_27125): penicillin-binding protein 2 [K05515; EC 3.4.16.4]
- IAG44_29750: penicillin-binding protein 2 [K03587; EC 3.4.16.4]
